Organism: Bradyrhizobium icense. Proteins placed by automatic annotation (unreviewed entries).

Member: 3-hydroxyisobutyrate dehydrogenase (EC 1.1.1.31). Genes: LMTR13_23315 (A0A1B1UIQ9)
  3-hydroxy-2-methylpropanoate + NAD(+) = 2-methyl-3-oxopropanoate + NADH + H(+) [RHEA:17681]

Pathway: L-valine degradation (amino-acid degradation) in Bradyrhizobium icense.
